Organism: Polaribacter porphyrae. Proteins placed by automatic annotation (unreviewed entries).

Other members. Genes: lspA (BTO18_13460, A0A2S7WRA4)

Pathway: lipoprotein biosynthesis (signal peptide cleavage) (protein modification) in Polaribacter porphyrae.
